FMN biosynthesis in Vicugna pacos

Class: Cofactor biosynthesis. Proteins placed by automatic annotation (unreviewed entries).

Sub-pathway: FMN from riboflavin (ATP route)
Step 1 of 1: riboflavin kinase (EC 2.7.1.26). Genes: RFK (A0A6I9IFR2)
  riboflavin + ATP = FMN + ADP + H(+) [RHEA:14357]
